Selenocompound metabolism - Haloplanus rallus
KEGG pathway hra00450
Organism: Haloplanus rallus (Prokaryotes > Archaea > Methanobacteriota > Haloplanus)
Projected from a reference pathway through KEGG orthologs, so not all of it need apply to this organism.
Class: Metabolism > Metabolism of other amino acids

Reactions
- L-Selenocysteine => L-Alanine + Hydrogen selenide. L-Selenocysteine + Reduced acceptor <=> Hydrogen selenide + L-Alanine + Acceptor (R03599, EC 4.4.1.16). Catalysed by cysteine desulfurase / selenocysteine lyase: EI982_04190, EI982_13870.
- Selenohomocysteine => L-Selenomethionine. Selenohomocysteine + 5-Methyltetrahydropteroyltri-L-glutamate <=> L-Selenomethionine + Tetrahydropteroyltri-L-glutamate (R09365, EC 2.1.1.14). Catalysed by 5-methyltetrahydropteroyltriglutamate--homocysteine methyltransferase: EI982_06205, EI982_06210, EI982_15850.
- L-Selenomethionine => Selenomethionyl-tRNA(Met). ATP + L-Selenomethionine + tRNA(Met) <=> AMP + Diphosphate + Selenomethionyl-tRNA(Met) (R04773, EC 6.1.1.10). Catalysed by methionyl-tRNA synthetase: EI982_08970.
- Selenite => Hydrogen selenide. Hydrogen selenide + 3 NADP+ + 3 H2O <=> Selenite + 3 NADPH + 5 H+ (R03596, EC 1.8.1.9). Catalysed by thioredoxin reductase (NADPH): EI982_03600, EI982_04615, EI982_13960, EI982_18075.
- Methylselenic acid => Methaneselenol. 2 NADPH + 2 H+ + Methylselenic acid <=> 2 NADP+ + 2 H2O + Methaneselenol (R09372, EC 1.8.1.9). Catalysed by thioredoxin reductase (NADPH): EI982_03600, EI982_04615, EI982_13960, EI982_18075.
